Organism: Streptomyces finlayi. Proteins placed by automatic annotation (unreviewed entries).

Sub-pathway: (4-hydroxyphenyl)pyruvate from prephenate (NAD(+) route)
Step 1 of 1: prephenate dehydrogenase (EC 1.3.1.12). Genes: F0344_29595 (A0A7G7BS86)
  prephenate + NAD(+) = 3-(4-hydroxyphenyl)pyruvate + CO2 + NADH [RHEA:13869]

Pathway: L-tyrosine biosynthesis (amino-acid biosynthesis) in Streptomyces finlayi.
